Pathway: Lysine biosynthesis - Thermodesulfovibrio obliviosus
KEGG pathway tob00300
Organism: Thermodesulfovibrio obliviosus (Prokaryotes > Bacteria > Nitrospirota > Thermodesulfovibrio)
Projected from a reference pathway through KEGG orthologs, so not all of it need apply to this organism.
Only part of this genome's gene assignments is listed here.
Class: Metabolism > Amino acid metabolism

## Lysine biosynthesis, DAP aminotransferase pathway, aspartate => lysine (module M00527, complete in this genome)
1. L-Aspartate => 4-Phospho-L-aspartate. Reaction R00480.
2. 4-Phospho-L-aspartate => L-Aspartate 4-semialdehyde. L-Aspartate 4-semialdehyde + Orthophosphate + NADP+ <=> 4-Phospho-L-aspartate + NADPH + H+ (R02291, EC 1.2.1.11). Catalysed by aspartate-semialdehyde dehydrogenase: V4D31_09205.
3. L-Aspartate 4-semialdehyde => (2S,4S)-4-Hydroxy-2,3,4,5-tetrahydrodipicolinate. L-Aspartate 4-semialdehyde + Pyruvate <=> (2S,4S)-4-Hydroxy-2,3,4,5-tetrahydrodipicolinate + H2O (R10147, EC 4.3.3.7). Catalysed by 4-hydroxy-tetrahydrodipicolinate synthase: dapA (V4D31_03465).
4. (2S,4S)-4-Hydroxy-2,3,4,5-tetrahydrodipicolinate => 2,3,4,5-Tetrahydrodipicolinate. 2,3,4,5-Tetrahydrodipicolinate + NAD+ + H2O <=> (2S,4S)-4-Hydroxy-2,3,4,5-tetrahydrodipicolinate + NADH + H+ (R04198, EC 1.17.1.8). Catalysed by 4-hydroxy-tetrahydrodipicolinate reductase: dapB (V4D31_06735). Alternatively: 2,3,4,5-Tetrahydrodipicolinate + NADP+ + H2O <=> (2S,4S)-4-Hydroxy-2,3,4,5-tetrahydrodipicolinate + NADPH + H+ (R04199, EC 1.17.1.8). Catalysed by 4-hydroxy-tetrahydrodipicolinate reductase: dapB.
5. 2,3,4,5-Tetrahydrodipicolinate <=> LL-2,6-Diaminoheptanedioate. LL-2,6-Diaminoheptanedioate + 2-Oxoglutarate <=> 2,3,4,5-Tetrahydrodipicolinate + L-Glutamate + H2O (R07613, EC 2.6.1.83). Catalysed by LL-diaminopimelate aminotransferase: V4D31_00120.
6. LL-2,6-Diaminoheptanedioate <=> meso-2,6-Diaminoheptanedioate (R02735, EC 5.1.1.7). Catalysed by diaminopimelate epimerase: dapF (V4D31_04915).
7. meso-2,6-Diaminoheptanedioate => L-Lysine. meso-2,6-Diaminoheptanedioate <=> L-Lysine + CO2 (R00451, EC 4.1.1.20). Catalysed by diaminopimelate decarboxylase: lysA (V4D31_04910).

## Further reactions
meso-2,6-Diaminoheptanedioate => UDP-N-acetylmuramoyl-L-alanyl-gamma-D-glutamyl-meso-2,6-diaminopimelate. ATP + UDP-N-acetylmuramoyl-L-alanyl-D-glutamate + meso-2,6-Diaminoheptanedioate <=> ADP + Orthophosphate + UDP-N-acetylmuramoyl-L-alanyl-gamma-D-glutamyl-meso-2,6-diaminopimelate (R02788, EC 6.3.2.13). Catalysed by UDP-N-acetylmuramoyl-L-alanyl-D-glutamate--2,6-diaminopimelate ligase: V4D31_03380.
UDP-N-acetylmuramoyl-L-alanyl-gamma-D-glutamyl-meso-2,6-diaminopimelate => UDP-N-acetylmuramoyl-L-alanyl-D-glutamyl-6-carboxy-L-lysyl-D-alanyl-D-alanine. ATP + UDP-N-acetylmuramoyl-L-alanyl-gamma-D-glutamyl-meso-2,6-diaminopimelate + D-Alanyl-D-alanine <=> ADP + Orthophosphate + UDP-N-acetylmuramoyl-L-alanyl-D-glutamyl-6-carboxy-L-lysyl-D-alanyl-D-alanine (R04617, EC 6.3.2.10). Catalysed by UDP-N-acetylmuramoyl-tripeptide--D-alanyl-D-alanine ligase: murF (V4D31_03385).
L-Homoserine <=> L-Aspartate 4-semialdehyde. L-Homoserine + NAD+ <=> L-Aspartate 4-semialdehyde + NADH + H+ (R01773, EC 1.1.1.3). Catalysed by homoserine dehydrogenase: V4D31_02310.
L-Homoserine <=> L-Aspartate 4-semialdehyde. L-Homoserine + NADP+ <=> L-Aspartate 4-semialdehyde + NADPH + H+ (R01775, EC 1.1.1.3). Catalysed by homoserine dehydrogenase: V4D31_02310.

## Modules complete in this genome
Lysine biosynthesis, DAP aminotransferase pathway, aspartate => lysine (M00527)
